S-adenosyl-L-methionine cycle II

Organism: Oropetium thomaeum
Source: OthomaeumCyc enzyme list, placed on PMN pathways by enzyme name (computationally predicted pathway/genome database)

Identifier: PWY-5041
Synonyms: activated methyl cycle; SAM cycle
Pathway class: S-adenosyl-L-methionine Biosynthesis
Evidence in the reference record: computational

Summary (from the reference record of this pathway):
About 20% of methionine is used as a building block of proteins, and the rest of the methionine pool is converted to S-adenosyl-L-methionine (SAM) which is a methyl donor used for many cellular transmethylation reactions. Utilization of the methyl group of SAM is coupled by recycling of the homocysteinyl moiety and regeneration of methionine via the S-adenosyl-L-methionine cycle II (SAM cycle), also known as the activated methyl cycle. Within the SAM cycle, upon donating the methyl group, SAM is converted to S-adenosyl-L-homocysteine (SAH). SAH is then hydrolyzed to homocysteine by SAH hydrolase. The SAH hydrolase reaction is reversible and the equilibrium favors the synthesis of SAH not the hydrolysis of SAH. Thus removal of the hydrolysis products, homocysteine and adenosine, is critical to continual the SAM cycle, which is achieved by metabolizing homocysteine to methione via methione synthase. SAM is then regenerated from methionine to finish the cycle. The pathway is believed to occur universally in many organisms and is located in the cytosol[PMID 15024005]. The SAM cycle was shown to operate in young tea leaves where caffeine biosynthesis also occurs. The methyl group donated by SAM and the adenosine released from SAH were both incorporated to caffeine [PMID 11418110]. The methyl group is used in the three N-methylation steps of caffeine biosynthesis, whereas adenosine is one of the sources of the purine ring of caffeine.

Steps:
1. ATP + L-methionine + H2O => S-adenosyl-L-methionine + phosphate + diphosphate (EC 2.5.1.6; S-ADENMETSYN-RXN)
   enzyme: methionine adenosyltransferase, encoded by Oropetium_20150105_22940, Oropetium_20150105_15452, Oropetium_20150105_22266
   follows step 4
2. S-adenosyl-L-methionine + a demethylated methyl acceptor => S-adenosyl-L-homocysteine + a methylated methyl acceptor + H+ (EC 2.1.1; RXN-7605)
   no enzyme is linked to this step in the database
3. S-adenosyl-L-homocysteine + H2O => L-homocysteine + adenosine (EC 3.3.1.1; ADENOSYLHOMOCYSTEINASE-RXN)
   enzyme: adenosylhomocysteinase, encoded by Oropetium_20150105_27162
4. 5-methyltetrahydropteroyl tri-L-glutamate + L-homocysteine => tetrahydropteroyl tri-L-glutamate + L-methionine (EC 2.1.1.14; HOMOCYSMET-RXN)
   enzyme: cobalamin-independent homocysteine transmethylase, encoded by Oropetium_20150105_08288, Oropetium_20150105_26143

Genes (6): Oropetium_20150105_22940, Oropetium_20150105_15452, Oropetium_20150105_22266, Oropetium_20150105_27162, Oropetium_20150105_08288, Oropetium_20150105_26143
